Oleispira_sp__MAG_03__testmultiplegenomes_RAST_fbamodel_SEED_model (TheMEMOLab/SalmonMicrobialGenomeAtlas_SMGA): Fructose and mannose metabolism
Organism: Oleispira sp.
4 reactions and 5 genes.
The model file names no subsystems; reactions are grouped by the subsystem or pathway that their identifiers have in BiGG, VMH, KEGG or MetaCyc, so a group may be only a fragment of its pathway.

- D-fructose-1-phosphate <=> Glycerone-phosphate + D-Glyceraldehyde in the cytosol_0. D-Fructose 1-phosphate D-glyceraldehyde-3-phosphate-lyase (EC 4.1.2.13), encoded by Oleispira_sp._MAG_03__testmultiplegenomes.RAST.CDS.2643.
- D-mannose-6-phosphate <=> D-Mannose1-phosphate in the cytosol_0. D-Mannose 6-phosphate 1,6-phosphomutase (EC 5.4.2.8), encoded by Oleispira_sp._MAG_03__testmultiplegenomes.RAST.CDS.167 or Oleispira_sp._MAG_03__testmultiplegenomes.RAST.CDS.1757.
- GTP + D-Mannose1-phosphate => PPi + GDP-mannose in the cytosol_0. GTP:alpha-D-mannose-1-phosphate guanylyltransferase (EC 2.7.7.13), encoded by Oleispira_sp._MAG_03__testmultiplegenomes.RAST.CDS.1910 or Oleispira_sp._MAG_03__testmultiplegenomes.RAST.CDS.751.
- GDP + D-Mannose1-phosphate => Phosphate + GDP-mannose in the cytosol_0. GDP:D-mannose-1-phosphate guanylyltransferase (EC 2.7.7.22), encoded by Oleispira_sp._MAG_03__testmultiplegenomes.RAST.CDS.751 or Oleispira_sp._MAG_03__testmultiplegenomes.RAST.CDS.1910.

Genes: Oleispira_sp._MAG_03__testmultiplegenomes.RAST.CDS.2643, Oleispira_sp._MAG_03__testmultiplegenomes.RAST.CDS.1910, Oleispira_sp._MAG_03__testmultiplegenomes.RAST.CDS.751, Oleispira_sp._MAG_03__testmultiplegenomes.RAST.CDS.167, Oleispira_sp._MAG_03__testmultiplegenomes.RAST.CDS.1757